One subsystem of AGORA2 Porphyromonas asaccharolytica PR426713P I, a genome-scale metabolic model of Porphyromonas asaccharolytica PR426713P I, version 2.01: 4 reactions and 4 genes.
Reactions are grouped by the subsystem they have in other AGORA2 strains.

- 2 Aryl thiol + Hydroperoxide <=> H2O + alcohol + Oxidized thiol-containing reductant (R-S-S-R) in the cytoplasm. thiol-containing-reductant:hydroperoxide oxidoreductase, encoded by WP_013760447.1.
- Acetoacetate + Coenzyme M + NADP+ <=> CO2 + NADPH + 2-(2-Oxopropylthio)ethanesulfonate in the cytoplasm. 2-mercaptoethanesulfonate,acetoacetate:NADP+ oxidoreductase, encoded by WP_004330727.1.
- H+ + NADPH + Oxidized thioredoxin <=> NADP+ + Reduced thioredoxin in the cytoplasm. Thioredoxin reductase (EC 1.8.1.9), encoded by HMPREF9294_RS02260.
- 2 Reduced glutathione + thiosulfate(2-) <=> Oxidized glutathione + Hydrogen sulfide + Sulfite in the cytoplasm. Thiosulfate thiol sulfurtransferase, encoded by WP_004330873.1.

Genes: WP_013760447.1, WP_004330727.1, HMPREF9294_RS02260, WP_004330873.1

Subsystem: Sulfur metabolism